Organism: Nocardia huaxiensis. Proteins placed by automatic annotation (unreviewed entries).

Sub-pathway: succinyl-CoA from 2-oxoglutarate (dehydrogenase route)
Step 1 of 1: dihydrolipoyllysine-residue succinyltransferase (EC 2.3.1.61); oxoglutarate dehydrogenase (succinyl-transferring) (EC 1.2.4.2). Genes: H0264_11945 (A0A7D6VM12)
  N(6)-[(R)-dihydrolipoyl]-L-lysyl-[protein] + succinyl-CoA = N(6)-[(R)-S(8)-succinyldihydrolipoyl]-L-lysyl-[protein] + CoA [RHEA:15213]
  N(6)-[(R)-lipoyl]-L-lysyl-[protein] + 2-oxoglutarate + H(+) = N(6)-[(R)-S(8)-succinyldihydrolipoyl]-L-lysyl-[protein] + CO2 [RHEA:12188]

Sub-pathway: succinate from succinyl-CoA (ligase route)
Step 1 of 1: succinate--CoA ligase (ADP-forming) (EC 6.2.1.5); succinate--CoA ligase (GDP-forming) (EC 6.2.1.4). Genes: sucC (H0264_09630, A0A7D6VED8), sucD (H0264_09635, A0A7D6ZPY5)
  succinate + ATP + CoA = succinyl-CoA + ADP + phosphate [RHEA:17661]
  GTP + succinate + CoA = succinyl-CoA + GDP + phosphate [RHEA:22120]

Sub-pathway: fumarate from succinate (eukaryal route)
Step 1 of 1: succinate dehydrogenase (EC 1.3.5.1). Genes: H0264_06850 (A0A7D6VFY0)
  a quinone + succinate = fumarate + a quinol [RHEA:40523]

Sub-pathway: (S)-malate from fumarate
Step 1 of 1: fumarate hydratase (EC 4.2.1.2). Genes: fumC (H0264_11130, A0A7D6Z6E1)
  (S)-malate = fumarate + H2O [RHEA:12460]

Sub-pathway: oxaloacetate from (S)-malate (quinone route)
Step 1 of 1: malate dehydrogenase (quinone) (EC 1.1.5.4). Genes: mqo (H0264_25820, A0A7D6V892), mqo (H0264_31925, A0A7D6VHL8), mqo (H0264_08900, A0A7D6Z898)
  (S)-malate + a quinone = a quinol + oxaloacetate [RHEA:46012]

Sub-pathway: isocitrate from oxaloacetate
Step 1 of 2: citrate synthase (unknown stereospecificity) (EC 2.3.3.16); citrate (Si)-synthase (EC 2.3.3.1). Genes: H0264_25300 (A0A7D6V918), H0264_04865 (A0A7D6ZKA4)
  oxaloacetate + acetyl-CoA + H2O = citrate + CoA + H(+) [RHEA:16845]
Step 2 of 2: aconitate hydratase (EC 4.2.1.3); 2-methylisocitrate dehydratase (EC 4.2.1.99). Genes: acnA (H0264_25525, A0A7D6V6H9)
  citrate = D-threo-isocitrate [RHEA:10336]
  (2S,3R)-3-hydroxybutane-1,2,3-tricarboxylate = 2-methyl-cis-aconitate + H2O [RHEA:17941]

Not placed at a step:
Other members. Genes: H0264_04885 (A0A7D6Z573)

Pathway: tricarboxylic acid cycle (carbohydrate metabolism) in Nocardia huaxiensis.
